Organism: Zea mays B73
Source: MaizeGDB_E2P2_B73 E2P2 pathway table (computationally predicted pathway/genome database)

Reaction steps:
1. CO2 + H2O <=> hydrogen carbonate + H+ (EC 4.2.1.1)
   enzyme: carbonic anhydrase, encoded by Zm00001eb037940, Zm00001eb037950, Zm00001eb083840, Zm00001eb092650, Zm00001eb100420, Zm00001eb101050, Zm00001eb158800, Zm00001eb158810, Zm00001eb176620, Zm00001eb197090, Zm00001eb315340, Zm00001eb388490
2. phosphoenolpyruvate + hydrogen carbonate => phosphate + oxaloacetate (EC 4.1.1.31)
   enzyme: phosphoenolpyruvate carboxylase, encoded by Zm00001eb101960, Zm00001eb126420, Zm00001eb204600, Zm00001eb238670, Zm00001eb309660, Zm00001eb346640, Zm00001eb370590, Zm00001eb383680, Zm00001eb419330, Zm00001eb428710

Genes (22): Zm00001eb037940, Zm00001eb037950, Zm00001eb083840, Zm00001eb092650, Zm00001eb100420, Zm00001eb101050, Zm00001eb158800, Zm00001eb158810, Zm00001eb176620, Zm00001eb197090, Zm00001eb315340, Zm00001eb388490, Zm00001eb101960, Zm00001eb126420, Zm00001eb204600, Zm00001eb238670, Zm00001eb309660, Zm00001eb346640, Zm00001eb370590, Zm00001eb383680, Zm00001eb419330, Zm00001eb428710

This is the pathway CO2 fixation into oxaloacetate (anaplerotic)

Identifier: PWYQT-4429
Synonyms: CO2 fixation into oxaloacetic acid (anaplerotic)
Pathway class: CO2 Fixation
Evidence in the reference record: experimental
References: PMID 12913167

Summary (from the reference record of this pathway):
This anapleurotic pathway replenishes the intermediates of the TCA cycle II (plants and fungi). Whereas in the leaves of C4 and CAM plants, the phosphoenolpyruvate carboxylase catalyzes the primary fixation of atmospheric CO2, in most non-photosynthetic tissues and in the leaves of C3 plants, it is the major anapleurotic enzyme for the replenishement of intermediates of the TCA cycle via oxaloacetate. A number of genes have been identified in Arabidopsis thaliana that are predicted to encore phosphoenolpyruvate carboxylases [PMID 16283377]. However, to date, none of their gene products have been confirmed to catalyze the predicted activity.
